DTDP-L-rhamnose biosynthesis in Mycolicibacterium chubuense

Class: Carbohydrate biosynthesis. Proteins placed by automatic annotation (unreviewed entries).

Member: dTDP-4-dehydrorhamnose 3,5-epimerase (EC 5.1.3.13). Genes: rmlC (MCHUDSM44219_03636, A0A0J6VTL2), rfbC (MCHUDSM44219_02603, A0A0J6Z564)
  dTDP-4-dehydro-6-deoxy-alpha-D-glucose = dTDP-4-dehydro-beta-L-rhamnose [RHEA:16969]
Other members. Genes: rmlD (MCHUDSM44219_00681, A0A0J6WP85)
